Organism: Takifugu rubripes. Proteins placed by automatic annotation (unreviewed entries).

Sub-pathway: S-methyl-5-thio-alpha-D-ribose 1-phosphate from S-methyl-5'-thioadenosine (phosphorylase route)
Step 1 of 1: S-methyl-5'-thioadenosine phosphorylase (EC 2.4.2.28). Genes: MTAP (H2SA68), mtap (A0A674MAL1)
  S-methyl-5'-thioadenosine + phosphate = 5-(methylsulfanyl)-alpha-D-ribose 1-phosphate + adenine [RHEA:11852]

Sub-pathway: L-methionine from S-methyl-5-thio-alpha-D-ribose 1-phosphate
Step 1 of 6: S-methyl-5-thioribose-1-phosphate isomerase (EC 5.3.1.23). Genes: MRI1 (H2TSE3)
  5-(methylsulfanyl)-alpha-D-ribose 1-phosphate = 5-(methylsulfanyl)-D-ribulose 1-phosphate [RHEA:19989]
Step 2 of 6: methylthioribulose 1-phosphate dehydratase (EC 4.2.1.109). Genes: apip (H2UX71), APIP (H2UX72)
  5-(methylsulfanyl)-D-ribulose 1-phosphate = 5-methylsulfanyl-2,3-dioxopentyl phosphate + H2O [RHEA:15549]
Step 3 of 6: acireductone synthase (EC 3.1.3.77). Genes: enoph1 (H2VDD3)
  5-methylsulfanyl-2,3-dioxopentyl phosphate + H2O = 1,2-dihydroxy-5-(methylsulfanyl)pent-1-en-3-one + phosphate [RHEA:21700]
Step 5 of 6: acireductone dioxygenase (Ni(2+)-requiring) (EC 1.13.11.53); acireductone dioxygenase (Fe(2+)-requiring) (EC 1.13.11.54). Genes: ADI1 (H2SK08)
  1,2-dihydroxy-5-(methylsulfanyl)pent-1-en-3-one + O2 = 3-(methylsulfanyl)propanoate + CO + formate + 2 H(+) [RHEA:14161]
  1,2-dihydroxy-5-(methylsulfanyl)pent-1-en-3-one + O2 = 4-methylsulfanyl-2-oxobutanoate + formate + 2 H(+) [RHEA:24504]

Pathway: L-methionine biosynthesis via salvage pathway (amino-acid biosynthesis) in Takifugu rubripes.
